Organism: Cryptosporidium andersoni. Proteins placed by automatic annotation (unreviewed entries).

Other members. Genes: cand_018050 (A0A1J4MGY7)

Pathway: L-lysine degradation via saccharopine pathway (amino-acid degradation) in Cryptosporidium andersoni.
